A KEGG organism pathway
Organism: Brevibacillus aydinogluensis (Prokaryotes > Bacteria > Bacilli > Brevibacillus)
Genes are placed on KEGG's reference pathway by orthology. The organism may not use every step.
Only part of this genome's gene assignments is listed here.

[Reactions]
5-Oxoproline => L-Glutamate. ATP + 5-Oxoproline + 2 H2O <=> ADP + Orthophosphate + L-Glutamate (R00251, EC 3.5.2.9). Catalysed by 5-oxoprolinase (ATP-hydrolysing) subunit A: BSPP4475_10105, lamB (BSPP4475_11935).
Glutathione => Cys-Gly + L-Glutamate. Glutathione + H2O <=> Cys-Gly + L-Glutamate (R00494, EC 3.4.19.13). Catalysed by gamma-glutamyltranspeptidase / glutathione hydrolase: ggt (BSPP4475_00695), ggt (BSPP4475_07320), BSPP4475_18170.
Cys-Gly => Glycine + L-Cysteine. Cys-Gly + H2O <=> L-Cysteine + Glycine (R00899, EC 3.4.11.1). Catalysed by leucyl aminopeptidase: BSPP4475_03950.
Glutathione + L-Amino acid => (5-L-Glutamyl)-L-amino acid + Cys-Gly. Glutathione + L-Amino acid <=> Cys-Gly + (5-L-Glutamyl)-L-amino acid (R01262, EC 2.3.2.2). Catalysed by gamma-glutamyltranspeptidase / glutathione hydrolase: ggt, BSPP4475_18170.
R-S-Glutathione => R-S-Cysteinylglycine + L-Glutamate. R-S-Glutathione + H2O <=> R-S-Cysteinylglycine + L-Glutamate (R03916, EC 2.3.2.2). Catalysed by gamma-glutamyltranspeptidase / glutathione hydrolase: ggt, BSPP4475_18170.
R-S-Cysteinylglycine => S-Substituted L-cysteine + Glycine. R-S-Cysteinylglycine + H2O <=> S-Substituted L-cysteine + Glycine (R04951, EC 3.4.11.1). Catalysed by leucyl aminopeptidase: BSPP4475_03950.
NADP+ => NADPH. Isocitrate + NADP+ <=> 2-Oxoglutarate + CO2 + NADPH + H+ (R00267, EC 1.1.1.42). Catalysed by isocitrate dehydrogenase: icd (BSPP4475_15125).
NADP+ => NADPH. 6-Phospho-D-gluconate + NADP+ <=> D-Ribulose 5-phosphate + CO2 + NADPH + H+ (R01528, EC 1.1.1.44). Catalysed by 6-phosphogluconate dehydrogenase: gnd (BSPP4475_15475).
NADP+ => NADPH. beta-D-Glucose 6-phosphate + NADP+ <=> D-Glucono-1,5-lactone 6-phosphate + NADPH + H+ (R02736, EC 1.1.1.363, 1.1.1.49). Catalysed by glucose-6-phosphate 1-dehydrogenase: zwf (BSPP4475_08445).
Putrescine => Spermidine. S-Adenosylmethioninamine + Putrescine <=> 5'-Methylthioadenosine + Spermidine (R01920, EC 2.5.1.16). Catalysed by spermidine synthase: speE (BSPP4475_00850), speE (BSPP4475_17160).
Cadaverine => Aminopropylcadaverine. S-Adenosylmethioninamine + Cadaverine <=> 5'-Methylthioadenosine + Aminopropylcadaverine (R08359, EC 2.5.1.16). Catalysed by spermidine synthase: speE.

The pathway described above: Glutathione metabolism - Brevibacillus aydinogluensis
KEGG pathway bayd00480
Class: Metabolism > Metabolism of other amino acids
